MapMan bin: Protein modification > phosphorylation > atypical kinase families > ABC1 kinase
Species: Ostreococcus lucimarinus
Database: MapMan bin assignment (Mercator4 X4, Ensembl Plants 39)
Identifier: 18.8.7.4
Parent bin: Protein modification > phosphorylation > atypical kinase families

Genes assigned to this bin (16):
OSTLU_35328 OSTLU_40532 OSTLU_2153 OSTLU_86278 OSTLU_27784 OSTLU_1228 OSTLU_3427 OSTLU_35349 OSTLU_36156 OSTLU_37336 OSTLU_1231 OSTLU_1973 OSTLU_49684 OSTLU_43325 OSTLU_2246 OSTLU_39458
